Organism: Cyanidioschyzon merolae
Source: MapMan bin assignment (Mercator4 X4, Ensembl Plants 39)

Genes assigned to this bin (1):
- CYME_CMK075C (hypothetical protein)

MapMan bin: Photosynthesis > photophosphorylation > photosystem II > assembly and maintenance > Psb32 protein
Identifier: 1.1.1.3.13
Parent bin: Photosynthesis > photophosphorylation > photosystem II > assembly and maintenance
